FoF1-type ATP synthase in Syntrophotalea carbinolica DSM 2380

Genome GCF_000012885.1 (Thermodesulfobacteriota); 10 of 12 orthologous groups present.

- AtpA, FoF1-type ATP synthase, alpha subunit (COG0056; EC 7.1.2.2): PCAR_RS05555 (WP_011340671.1, 502 aa), PCAR_RS16185 (WP_011342784.1, 522 aa)
  ATP + H2O + 4 H(+)(in) = ADP + phosphate + 5 H(+)(out)
- AtpD, FoF1-type ATP synthase, beta subunit (COG0055; EC 7.1.2.2): PCAR_RS05565 (WP_011340673.1, 468 aa), PCAR_RS16150 (WP_011342777.1, 474 aa), PCAR_RS16920 (WP_011342926.1, 468 aa)
  ATP + H2O + 4 H(+)(in) = ADP + phosphate + 5 H(+)(out)
- AtpG, FoF1-type ATP synthase, gamma subunit (COG0224; EC 7.1.2.2): PCAR_RS05560 (WP_011340672.1, 288 aa), PCAR_RS16190 (WP_011342785.1, 302 aa)
  ATP + H2O + 4 H(+)(in) = ADP + phosphate + 5 H(+)(out)
- AtpH, FoF1-type ATP synthase, delta subunit (COG0712; EC 7.1.2.2): PCAR_RS05550 (WP_011340670.1, 179 aa), PCAR_RS16935 (WP_011342927.1, 179 aa)
  ATP + H2O + 4 H(+)(in) = ADP + phosphate + 5 H(+)(out)
- AtpC, FoF1-type ATP synthase, epsilon subunit (COG0355; EC 7.1.2.2): PCAR_RS05570 (WP_011340674.1, 138 aa), PCAR_RS16155 (WP_011342778.1, 126 aa), PCAR_RS16915 (WP_011342925.1, 138 aa)
  ATP + H2O + 4 H(+)(in) = ADP + phosphate + 5 H(+)(out)
- AtpB, FoF1-type ATP synthase, membrane subunit a (COG0356; EC 7.1.2.2): PCAR_RS00635 (WP_011339662.1, 234 aa), PCAR_RS05575 (WP_011340675.1, 234 aa), PCAR_RS16170 (WP_011342781.1, 239 aa)
  ATP + H2O + 4 H(+)(in) = ADP + phosphate + 5 H(+)(out)
- AtpF, FoF1-type ATP synthase, membrane subunit b or b' (COG0711; EC 7.1.2.2): PCAR_RS05540 (WP_011340668.1, 141 aa), PCAR_RS05545 (WP_011340669.1, 191 aa), PCAR_RS16180 (WP_011342783.1, 259 aa)
  ATP + H2O + 4 H(+)(in) = ADP + phosphate + 5 H(+)(out)
- AtpE, FoF1-type ATP synthase, membrane subunit c/Archaeal/vacuolar-type H+-ATPase, subunit K (COG0636; EC 7.1.2.2): PCAR_RS00640 (WP_011339663.1, 88 aa), PCAR_RS05580 (WP_011340676.1, 88 aa), PCAR_RS16175 (WP_011342782.1, 94 aa)
  ATP + H2O + 4 H(+)(in) = ADP + phosphate + 5 H(+)(out)
- AtpZ, FoF1-type ATP synthase AtpZ/Atp1/AtpQ subunit, putative Ca2+/Mg2+ transporter (COG5336; EC 7.1.2.2): PCAR_RS00625 (WP_011339660.1, 82 aa)
  ATP + H2O + 4 H(+)(in) = ADP + phosphate + 5 H(+)(out)
- AtpR, Na+-translocating membrane ATPase (N-ATPase) assembly subunit AtpR (COG5757; EC 7.1.2.2): PCAR_RS16165 (WP_011342780.1, 93 aa)
  ATP + H2O + 4 H(+)(in) = ADP + phosphate + 5 H(+)(out)
Not found in this genome: AtpI (COG3312), Atp1 (COG5756)
